Sphingolipid metabolism - Salvia miltiorrhiza (redroot sage)
KEGG pathway smil00600
Organism: Salvia miltiorrhiza (redroot sage) (Eukaryotes > Plants > Eudicots > Mint family)
Genes are placed on KEGG's reference pathway by orthology. The organism may not use every step.
Only part of this genome's gene assignments is listed here.
Class: Metabolism > Lipid metabolism

## Sphingosine biosynthesis (module M00099, complete in this genome)
Step 1: Palmitoyl-CoA => 3-Dehydrosphinganine. Palmitoyl-CoA + L-Serine <=> 3-Dehydrosphinganine + CoA + CO2 (R01281, EC 2.3.1.50). Catalysed by serine palmitoyltransferase: 130987897, 131019501, 131020204.
Step 2: 3-Dehydrosphinganine => Sphinganine. Sphinganine + NADP+ <=> 3-Dehydrosphinganine + NADPH + H+ (R02978, EC 1.1.1.102). Catalysed by 3-dehydrosphinganine reductase: 130991528.
Step 3: Sphinganine => Dihydroceramide. Acyl-CoA + Sphinganine <=> CoA + Dihydroceramide (R06517, EC 2.3.1.291). Catalysed by ceramide synthase: 131000882.
Step 4: Dihydroceramide => N-Acylsphingosine. Reaction R06519.
Step 5: N-Acylsphingosine => Sphingosine. Reaction R01494.

## Sphingosine degradation (module M00100, complete in this genome)
Step 1: Sphingosine => Sphingosine 1-phosphate. Sphingosine + ATP <=> Sphingosine 1-phosphate + ADP (R01926, EC 2.7.1.91). Catalysed by sphingosine kinase: 130985590.
Step 2: Sphingosine 1-phosphate => Ethanolamine phosphate. Sphingosine 1-phosphate <=> Ethanolamine phosphate + Hexadecenal (R06516, EC 4.1.2.27). Catalysed by sphinganine-1-phosphate aldolase: 130995651.

## Further reactions
Dihydroceramide => Sphinganine. Dihydroceramide + H2O <=> Fatty acid + Sphinganine (R06518, EC 3.5.1.23). Catalysed by dihydroceramidase: 130986791, 131001315.
Sphinganine => Sphinganine 1-phosphate. ATP + Sphinganine <=> ADP + Sphinganine 1-phosphate (R02976, EC 2.7.1.91). Catalysed by sphingosine kinase: 130985590.
Sphinganine 1-phosphate => Ethanolamine phosphate. Sphinganine 1-phosphate <=> Ethanolamine phosphate + Hexadecanal (R02464, EC 4.1.2.27). Catalysed by sphinganine-1-phosphate aldolase: 130995651.
N-Acylsphingosine => Ceramide 1-phosphate. ATP + N-Acylsphingosine <=> ADP + Ceramide 1-phosphate (R01495, EC 2.7.1.138). Catalysed by ceramide kinase: 130997298.
N-Acylsphingosine => Ceramide phosphoethanolamine. Phosphatidylethanolamine + N-Acylsphingosine <=> Ceramide phosphoethanolamine + 1,2-Diacyl-sn-glycerol (R13541, EC 2.7.8.48). Catalysed by ceramide phosphoethanolamine synthase / phosphatidylethanolamine phospholipase C: 130996773.
Digalactosylceramide => Galactosylceramide. Digalactosylceramide + H2O <=> Galactosylceramide + D-Galactose (R04019, EC 3.2.1.22). Catalysed by alpha-galactosidase: 130992996, 130997173, 131004973.
Sphingosine => N-Acylsphingosine. Acyl-CoA + Sphingosine <=> CoA + N-Acylsphingosine (R01496, EC 2.3.1.291). Catalysed by ceramide synthase: 131000882.
Lactosylceramide => Glucosylceramide. Lactosylceramide + H2O <=> Glucosylceramide + D-Galactose (R03355, EC 3.2.1.23). Catalysed by beta-galactosidase: 131022417; beta-galactosidase: 130991399.
Gangliotriaosylceramide-II3 sulfate => Lactosylceramide sulfate. Gangliotriaosylceramide-II3 sulfate + H2O <=> Lactosylceramide sulfate + N-Acetyl-D-galactosamine (R12963, EC 3.2.1.52). Catalysed by hexosaminidase: 131015915, 131015928, 131022174.
Globoside => alpha-D-Galactosyl-(1->4)-beta-D-galactosyl-(1->4)-beta-D-glucosyl-(1<->1)-ceramide. alpha-D-Galactosyl-(1->4)-beta-D-galactosyl-(1->4)-beta-D-glucosyl-(1<->1)-ceramide + N-Acetyl-D-galactosamine <=> Globoside + H2O (R04184, EC 3.2.1.52). Catalysed by hexosaminidase: 131015915, 131015928, 131022174.
alpha-D-Galactosyl-(1->4)-beta-D-galactosyl-(1->4)-beta-D-glucosyl-(1<->1)-ceramide => Lactosylceramide. alpha-D-Galactosyl-(1->4)-beta-D-galactosyl-(1->4)-beta-D-glucosyl-(1<->1)-ceramide + H2O <=> D-Galactose + Lactosylceramide (R03618, EC 3.2.1.22). Catalysed by alpha-galactosidase: 130992996, 130997173, 131004973.
D-Galactosyl-N-acetyl-D-galactosaminyl-(N-acetylneuraminyl)-D-galactosyl-D-glucosylceramide => N-Acetyl-D-galactosaminyl-(N-acetylneuraminyl)-D-galactosyl-D-glucosylceramide. D-Galactosyl-N-acetyl-D-galactosaminyl-(N-acetylneuraminyl)-D-galactosyl-D-glucosylceramide + H2O <=> N-Acetyl-D-galactosaminyl-(N-acetylneuraminyl)-D-galactosyl-D-glucosylceramide + D-Galactose (R04633, EC 3.2.1.23). Catalysed by beta-galactosidase: 130991399.
N-Acetyl-D-galactosaminyl-(N-acetylneuraminyl)-D-galactosyl-D-glucosylceramide => GM3. N-Acetyl-D-galactosaminyl-(N-acetylneuraminyl)-D-galactosyl-D-glucosylceramide + H2O <=> GM3 + N-Acetyl-D-galactosamine (R04586, EC 3.2.1.52). Catalysed by hexosaminidase: 131015915, 131015928, 131022174.
GA1 => GA2. GA1 + H2O <=> GA2 + D-Galactose (R05112, EC 3.2.1.23). Catalysed by beta-galactosidase: 130991399.
GA2 => Lactosylceramide. GA2 + H2O <=> Lactosylceramide + N-Acetyl-D-galactosamine (R03492, EC 3.2.1.52). Catalysed by hexosaminidase: 131015915, 131015928, 131022174.

## Other genes on the map
131022778: saposin [K12382]

## Modules complete in this genome
Sphingosine biosynthesis (M00099)
Sphingosine degradation (M00100)
Ceramide biosynthesis (M00094)
